Thiamine diphosphate biosynthesis in Poecile atricapillus

Class: Cofactor biosynthesis. Proteins placed by automatic annotation (unreviewed entries).

Sub-pathway: thiamine diphosphate from thiamine
Step 1 of 1. Genes: Tpk1 (POEATR_R13056, A0A7K7QPR2)
  thiamine + UTP = thiamine diphosphate + UMP + H(+) [RHEA:79423]
